MapMan bin: Solute transport > carrier-mediated transport > TOC superfamily
Species: Tarenaya hassleriana
Database: MapMan bin assignment (PLAZA 5.0)
Identifier: 24.2.6
Parent bin: Solute transport > carrier-mediated transport
Child terms with annotated genes: Solute transport > carrier-mediated transport > TOC superfamily > sugar efflux transporter (SWEET) (21); Solute transport > carrier-mediated transport > TOC superfamily > transport protein (TSUP) (7); Solute transport > carrier-mediated transport > TOC superfamily > transport protein (NiCoT) (2)

Solute transport > carrier-mediated transport > TOC superfamily > sugar efflux transporter (SWEET) (21):
THA.LOC104800289, THA.LOC104825289, THA.LOC104811567, THA.LOC104818176, THA.LOC104806005, THA.LOC104820290, THA.LOC104813253, THA.LOC104807003, THA.LOC104815578, THA.LOC104798936, THA.LOC104821567, THA.LOC104805798, THA.LOC104798979, THA.LOC104825481, THA.LOC104813694, THA.LOC104821527, THA.LOC104822581, THA.LOC104802578, THA.LOC104825055, THA.LOC104812068, THA.LOC104805400

Solute transport > carrier-mediated transport > TOC superfamily > transport protein (TSUP) (7):
THA.LOC104803769, THA.LOC104803812, THA.LOC104805133, THA.LOC104813355, THA.LOC104813356, THA.LOC104818905, THA.LOC104827497

Solute transport > carrier-mediated transport > TOC superfamily > transport protein (NiCoT) (2):
THA.LOC104804326, THA.LOC104807375
